# Protein homeostasis > proteolysis > metallopeptidase activities > FtsH endopeptidase activities > FtsH plastidial protease complexes

Organism: Amborella trichopoda
Source: MapMan bin assignment (PLAZA 5.0)

Protein homeostasis > proteolysis > metallopeptidase activities > FtsH endopeptidase activities > FtsH plastidial protease complexes > component FtsH1/2/5/6/8 (2):
- ATR0661G126
- ATR0317G110

Protein homeostasis > proteolysis > metallopeptidase activities > FtsH endopeptidase activities > FtsH plastidial protease complexes > component FtsH7/9 (1):
- ATR0618G289

Identifier: 19.4.5.8.2
Parent bin: Protein homeostasis > proteolysis > metallopeptidase activities > FtsH endopeptidase activities
Child terms with annotated genes: Protein homeostasis > proteolysis > metallopeptidase activities > FtsH endopeptidase activities > FtsH plastidial protease complexes > component FtsH1/2/5/6/8 (2); Protein homeostasis > proteolysis > metallopeptidase activities > FtsH endopeptidase activities > FtsH plastidial protease complexes > component FtsH7/9 (1)
